A KEGG organism pathway
Organism: Molossus molossus (Pallas's mastiff bat) (Eukaryotes > Animals > Mammals > Chiroptera)
Projected from a reference pathway through KEGG orthologs, so not all of it need apply to this organism.

[Interactions and regulation (reference wiring, genes placed by orthology)]
* SRC activates 118637096 [FCGR2A] by phosphorylation.
* 118637096 [FCGR2A] indirectly activates RAC1.
* RAC1 activates the complex of WASF1/WASF2/WASF3 + ABI1 + NCKAP1L/NCKAP1 + CYFIP2/CYFIP1 + BRK1.
* CYTH3 group (CYTH3, CYTH4, CYTH1, CYTH2) activates ARF6.
* ARF6 activates ARF1/118621410 [ARF1_2].
* ARF1/118621410 [ARF1_2] activates the complex of WASF1/WASF2/WASF3 + ABI1 + NCKAP1L/NCKAP1 + CYFIP2/CYFIP1 + BRK1.
* ARHGEF1 activates RHOA and CDC42/118638912 [CDC42].
* CDC42/118638912 [CDC42] indirectly activates ACTB/ACTG1.
* RHOA indirectly activates ACTB/ACTG1.
* WASF1/WASF2/WASF3 activates ACTR2 group (ACTR2, ACTR3B, ACTR3, ARPC5L, ARPC5, ARPC4, ARPC3, ARPC1B, ARPC1A, ARPC2, 118635357 [ARPC5], 118615988 [ARPC3], 118635289 [ARPC2], 118637223 [ARPC2]).
* ACTR2 group activates ACTB/ACTG1.
* MYO1G group (MYO1G, MYO1A, MYO1B, MYO1C, MYO1D, MYO1E, MYO1H, MYO1F, MYO5B, MYO5C, MYO5A, MYO6, MYO10, MYH9, MYH10, MYH14, MYH11) binds ACTB/ACTG1.
* RAC1 activates WASF2.
* WASF2 activates ACTR2 group.
* F2 activates LPAR1 group (LPAR1, LPAR2, LPAR4, LPAR5, F2R).
* LPAR1 group activates GNA12/GNA13.
* GNA12/GNA13 activates ARHGEF1/ARHGEF11/ARHGEF12.
* ARHGEF1/ARHGEF11/ARHGEF12 activates RHOA.
* RHOA activates ROCK1/ROCK2.
* 1-Acyl-sn-glycerol 3-phosphate activates LPAR1 group.
* NHERF1 activates EZR.
* EZR indirectly activates RHOA.
* TUBA8 group (TUBA8, TUBA4A, TUBAL3, 118616912 [TUBA], 118623162 [TUBA], 118623659 [TUBA], 118640027 [TUBA], 118640348 [TUBA]) inhibits ARHGEF2.
* ARHGEF2 activates RHOA.
* CDC42/118638912 [CDC42] activates WASL.
* WASL activates ACTR2 group.
* TUBB4A group (TUBB4A, TUBB1, TUBB6, TUBB, TUBB4B, TUBB3, 118626022 [TUBB], 118626389 [TUBB], 118629571 [TUBB]) inhibits ARHGEF2.
* IL1B activates IL1R1.
* IL1R1 activates the complex of MYD88 + TIRAP.
* PTPN6/PTPN11 inhibits TRAF6.
* TRAF6 activates the complex of TAB1/TAB2/TAB3 + MAP3K7.
* The complex of TAB1/TAB2/TAB3 + MAP3K7 activates the complex of IKBKB + CHUK + IKBKG by phosphorylation.
* The complex of TAB1/TAB2/TAB3 + MAP3K7 indirectly activates MAPK1/MAPK3, MAPK9/MAPK8/MAPK10 and MAPK13 group (MAPK13, MAPK14, MAPK12, MAPK11).
* The complex of IKBKB + CHUK + IKBKG phosphorylates NFKBIA/NFKBIB.
* NFKBIA/NFKBIB dissociates from the complex of RELA + NFKB1.
* The complex of RELA + NFKB1 induces expression of TNF, IL1B, IL6 and CXCL8/118626319 [IL8]/118636257 [IL8].
* MAPK9/MAPK8/MAPK10 activates FOS/JUN by phosphorylation.
* FOS/JUN induces expression of TNF, IL1B, IL6 and CXCL8/118626319 [IL8]/118636257 [IL8].
* MAPK1/MAPK3 activates FOS/JUN by phosphorylation.
* MAPK13 group activates FOS/JUN by phosphorylation.
* NCK1/NCK2 activates WIPF3 group (WIPF3, WIPF1, WIPF2, 118623694 [WIPF]).
* WIPF3 group activates WASL.
* Lipopolysaccharide activates TLR4.
* TLR4 activates the complex of MYD88 + TIRAP.
* TLR5 activates MYD88.
* MYD88 activates IRAK1/IRAK4.
* IRAK1/IRAK4 activates TRAF6.
* RPS3/118630739 [RP-S3e] activates RELA.
* TNF activates TNFRSF1A.
* TNFRSF1A activates TRADD and the complex of FADD + TRADD.
* TRADD activates TRAF2.
* TRAF2 activates RIPK1/118616944 [RIPK1].
* RIPK1/118616944 [RIPK1] activates the complex of TAB1/TAB2/TAB3 + MAP3K7.
* The complex of FADD + TRADD activates CASP8.
* CASP8 activates CASP3 and CASP7.
* GAPDH group (GAPDH, 118617167 [GAPDH], 118625320 [GAPDH], 118641316 [GAPDH]) activates TRAF2.
* TNFSF10 activates 118643808 [TNFRSF10A_B].
* 118643808 [TNFRSF10A_B] activates FADD.
* FADD activates CASP8.
* FASLG activates FAS.
* FAS activates FADD.
* TMBIM6 inhibits BAK1 and BAX.
* BAX indirectly activates 118615920 [CYC]/118620489 [CYC]/118638529 [CYC].
* 118615920 [CYC]/118620489 [CYC]/118638529 [CYC] activates CASP9.
* CASP9 activates CASP3 and CASP7.
* BAK1 indirectly activates 118615920 [CYC]/118620489 [CYC]/118638529 [CYC].
* 118619914 [ABCF2] indirectly inhibits CASP9.
* NAIP activates 118638725 [NLRP4].
* 118638725 [NLRP4] activates the complex of 118642512 [PYCARD] + 118627674 [CASP1].
* Lipopolysaccharide activates 118627675 [CASP4]/118628466 [CASP4]/118628467 [CASP4].
* 118627675 [CASP4]/118628466 [CASP4]/118628467 [CASP4] activates 118627674 [CASP1].
* 118627674 [CASP1] activates IL18 and IL1B.

[Genes]
* 118617167: glyceraldehyde-3-phosphate dehydrogenase-like [K00134; EC 1.2.1.12]
* GAPDH (118623614): glyceraldehyde-3-phosphate dehydrogenase [K00134; EC 1.2.1.12]
* 118625320: glyceraldehyde-3-phosphate dehydrogenase-like [K00134; EC 1.2.1.12]
* 118641316: glyceraldehyde-3-phosphate dehydrogenase-like [K00134; EC 1.2.1.12]
* F2 (118628654): prothrombin [K01313; EC 3.4.21.5]
* 118627674: caspase-1-like [K01370; EC 3.4.22.36]
* BAX (118638701): apoptosis regulator BAX [K02159]
* CASP3 (118622705): caspase-3 isoform X1 [K02187; EC 3.4.22.56]
* FADD (118628258): FAS-associated death domain protein [K02373]
* NFKB1 (118624789): nuclear factor NF-kappa-B p105 subunit isoform X1 [K02580]
* NFKBIB (118638716): NF-kappa-B inhibitor beta [K02581]
* 118616944: LOW QUALITY PROTEIN: receptor-interacting serine/threonine-protein kinase 1-like [K02861; EC 2.7.11.1]
* RIPK1 (118626388): receptor-interacting serine/threonine-protein kinase 1 isoform X1 [K02861; EC 2.7.11.1]
* RPS3 (118628397): 40S ribosomal protein S3 [K02985]
* 118630739: 40S ribosomal protein S3-like [K02985]
* TNF (118621647): tumor necrosis factor [K03156]
* TNFRSF1A (118623904): tumor necrosis factor receptor superfamily member 1A [K03158]
* TRADD (118639212): tumor necrosis factor receptor type 1-associated DEATH domain protein isoform X1 [K03171]
* TRAF2 (118629846): TNF receptor-associated factor 2 isoform X1 [K03173; EC 2.3.2.27]
* TRAF6 (118628151): TNF receptor-associated factor 6 isoform X1 [K03175; EC 2.3.2.27]
* F2R (118642780): proteinase-activated receptor 1 [K03914]
* LPAR4 (118635809): lysophosphatidic acid receptor 4 [K04275]
* LPAR1 (118629489): lysophosphatidic acid receptor 1 [K04289]
* LPAR2 (118615973): lysophosphatidic acid receptor 2 [K04291]
* GNA12 (118616426): guanine nucleotide-binding protein subunit alpha-12 [K04346]
* MAPK1 (118640210): mitogen-activated protein kinase 1 [K04371; EC 2.7.11.24]
* MAPK3 (118642307): mitogen-activated protein kinase 3 isoform X1 [K04371; EC 2.7.11.24]
* FOS (118618599): proto-oncogene c-Fos [K04379]
* IL1R1 (118631025): interleukin-1 receptor type 1 [K04386]
* FASLG (118637768): tumor necrosis factor ligand superfamily member 6 [K04389]
* FAS (118632575): tumor necrosis factor receptor superfamily member 6 [K04390]
* RAC1 (118616519): ras-related C3 botulinum toxin substrate 1 [K04392]
* CDC42 (118626070): cell division control protein 42 homolog [K04393]
* 118638912: LOW QUALITY PROTEIN: cell division control protein 42 homolog [K04393]
* 118627675: caspase-13-like [K04394; EC 3.4.22.57, 3.4.22.64]
* 118628466: caspase-13-like [K04394; EC 3.4.22.57, 3.4.22.64]
* 118628467: LOW QUALITY PROTEIN: caspase-13-like [K04394; EC 3.4.22.57, 3.4.22.64]
* CASP7 (118632454): caspase-7 isoform X1 [K04397; EC 3.4.22.60]
* CASP8 (118625346): caspase-8 [K04398; EC 3.4.22.61]
* CASP9 (118626427): caspase-9 isoform X1 [K04399; EC 3.4.22.62]
* TAB1 (118623445): TGF-beta-activated kinase 1 and MAP3K7-binding protein 1 isoform X1 [K04403]
* TAB2 (118620813): TGF-beta-activated kinase 1 and MAP3K7-binding protein 2 [K04404]
* PAK1 (118627562): serine/threonine-protein kinase PAK 1 [K04409; EC 2.7.11.1]
* PAK2 (118617882): serine/threonine-protein kinase PAK 2 [K04410; EC 2.7.11.1]
* MAP3K7 (118621083): mitogen-activated protein kinase kinase kinase 7 isoform X1 [K04427; EC 2.7.11.25]
* MAPK9 (118615122): mitogen-activated protein kinase 9 isoform X1 [K04440; EC 2.7.11.24]
* MAPK8 (118632456): mitogen-activated protein kinase 8 isoform X1 [K04440; EC 2.7.11.24]
* MAPK10 (118642157): mitogen-activated protein kinase 10 isoform X1 [K04440; EC 2.7.11.24]
* MAPK13 (118621004): mitogen-activated protein kinase 13 [K04441; EC 2.7.11.24]
* MAPK14 (118621005): mitogen-activated protein kinase 14 isoform X1 [K04441; EC 2.7.11.24]
* MAPK12 (118641186): mitogen-activated protein kinase 12 [K04441; EC 2.7.11.24]
* MAPK11 (118641187): mitogen-activated protein kinase 11 [K04441; EC 2.7.11.24]
* JUN (118627223): transcription factor AP-1 [K04448]
* CHUK (118632312): inhibitor of nuclear factor kappa-B kinase subunit alpha isoform X1 [K04467; EC 2.7.11.10]
* RHOA (118632939): transforming protein RhoA [K04513]
* ROCK1 (118618764): rho-associated protein kinase 1 isoform X1 [K04514; EC 2.7.11.39]
* IL1B (118630740): interleukin-1 beta [K04519]
* GNA13 (118633864): guanine nucleotide-binding protein subunit alpha-13 [K04639]
* TNFSF10 (118617099): tumor necrosis factor ligand superfamily member 10 isoform X1 [K04721]
* 118643808: LOW QUALITY PROTEIN: tumor necrosis factor receptor superfamily member 10B-like [K04722]
* MYD88 (118633334): myeloid differentiation primary response protein MyD88 [K04729]
* IRAK1 (118636423): interleukin-1 receptor-associated kinase 1 [K04730; EC 2.7.11.1]
* IRAK4 (118624132): interleukin-1 receptor-associated kinase 4 isoform X1 [K04733; EC 2.7.11.1]
* NFKBIA (118617230): NF-kappa-B inhibitor alpha [K04734]
* RELA (118628367): transcription factor p65 [K04735]
* TIRAP (118640256): toll/interleukin-1 receptor domain-containing adapter protein [K05403]
* IL6 (118620458): interleukin-6 isoform X1 [K05405]
* IL18 (118628149): interleukin-18 [K05482]
* BAIAP2 (118634599): brain-specific angiogenesis inhibitor 1-associated protein 2 isoform X1 [K05627]
* ACTB (118616016): actin, cytoplasmic 1 [K05692]
* ACTG1 (118635031): actin, cytoplasmic 2 [K05692]
* PTPN6 (118623590): tyrosine-protein phosphatase non-receptor type 6 isoform X1 [K05697; EC 3.1.3.48]
* TJP1 (118640827): tight junction protein ZO-1 isoform X1 [K05701]
* FYN (118620959): tyrosine-protein kinase Fyn isoform X1 [K05703; EC 2.7.10.2]
* SRC (118618720): proto-oncogene tyrosine-protein kinase Src isoform X1 [K05704; EC 2.7.10.2]
* ITGB1 (118629439): integrin beta-1 isoform X1 [K05719]
* PAK3 (118635764): serine/threonine-protein kinase PAK 3 isoform X1 [K05733; EC 2.7.11.1]
* WASF2 (118627108): wiskott-Aldrich syndrome protein family member 2 [K05748]
* CYFIP2 (118615903): cytoplasmic FMR1-interacting protein 2 isoform X1 [K05749]
* CYFIP1 (118640892): LOW QUALITY PROTEIN: cytoplasmic FMR1-interacting protein 1 [K05749]
* NCKAP1L (118623503): nck-associated protein 1-like [K05750]
* NCKAP1 (118625318): nck-associated protein 1 isoform X1 [K05750]
* BRK1 (118633575): protein BRICK1 [K05752]
* WASF1 (118621275): wiskott-Aldrich syndrome protein family member 1 [K05753]
* ARPC5L (118629871): actin-related protein 2/3 complex subunit 5-like protein isoform X1 [K05754]
* 118635357: actin-related protein 2/3 complex subunit 5-like protein [K05754]
* ARPC5 (118637571): actin-related protein 2/3 complex subunit 5 [K05754]
* ARPC4 (118633033): actin-related protein 2/3 complex subunit 4 isoform X1 [K05755]
* 118615988: actin-related protein 2/3 complex subunit 3-like [K05756]
* ARPC3 (118640245): actin-related protein 2/3 complex subunit 3 [K05756]
* ARPC1B (118641757): actin-related protein 2/3 complex subunit 1B [K05757]
* ARPC1A (118641961): actin-related protein 2/3 complex subunit 1A isoform X1 [K05757]
* ARPC2 (118625144): actin-related protein 2/3 complex subunit 2 isoform X1 [K05758]
* 118635289: LOW QUALITY PROTEIN: actin-related protein 2/3 complex subunit 2-like [K05758]
* 118637223: LOW QUALITY PROTEIN: actin-related protein 2/3 complex subunit 2-like [K05758]
* WASF3 (118624578): wiskott-Aldrich syndrome protein family member 3 isoform X1 [K06083]
* CLDN11 (118617414): claudin-11 [K06087]
* CLDN17 (118617589): claudin-17 [K06087]
* CLDN14 (118617780): claudin-14 [K06087]
* CLDN1 (118617786): claudin-1 [K06087]
* CLDN16 (118617815): LOW QUALITY PROTEIN: claudin-16 [K06087]
* CLDN8 (118617831): claudin-8 [K06087]
* CLDN12 (118620520): claudin-12 [K06087]
* CLDN20 (118621285): claudin-20 [K06087]
* CLDN23 (118622755): claudin-23 [K06087]
* CLDN10 (118622796): claudin-10 [K06087]
* 118622921: putative claudin-24 [K06087]
* 118623004: claudin-22-like [K06087]
* CLDN19 (118627255): claudin-19 [K06087]
* CLDN25 (118627754): LOW QUALITY PROTEIN: putative claudin-25 [K06087]
* CLDN18 (118633530): claudin-18 isoform X1 [K06087]
* CLDN7 (118634375): claudin-7 [K06087]
* CLDN34 (118635579): claudin-34 [K06087]
* CLDN2 (118636340): claudin-2 [K06087]
* CLDN5 (118640086): claudin-5 [K06087]
* CLDN4 (118641899): claudin-4 [K06087]
* CLDN15 (118642252): claudin-15 [K06087]
* CLDN3 (118642402): claudin-3 [K06087]
* CLDN6 (118642416): claudin-6 [K06087]
* CLDN9 (118642417): claudin-9 [K06087]
* OCLN (118641830): occludin [K06088]
* HCLS1 (118617269): hematopoietic lineage cell-specific protein [K06106]
* CTTN (118643166): src substrate cortactin [K06106]
* 118619914: ATP-binding cassette, subfamily F, member 2 [K06185]
* 118637096: low affinity immunoglobulin gamma Fc region receptor III-like isoform X1 [K06472]
* ABL1 (118629546): tyrosine-protein kinase ABL1 isoform X1 [K06619; EC 2.7.10.2]
* IKBKB (118622317): inhibitor of nuclear factor kappa-B kinase subunit beta isoform X1 [K07209; EC 2.7.11.10]
* IKBKG (118635619): NF-kappa-B essential modulator isoform X1 [K07210]
* PTPN11 (118639877): tyrosine-protein phosphatase non-receptor type 11 isoform X1 [K07293; EC 3.1.3.48]
* NCK1 (118633050): cytoplasmic protein NCK1 [K07365]
* 118616912: LOW QUALITY PROTEIN: tubulin alpha chain-like [K07374]
* 118623162: tubulin alpha-1C chain [K07374]
* TUBA8 (118623544): tubulin alpha-8 chain [K07374]
* 118623659: tubulin alpha-1B chain isoform X1 [K07374]
* TUBA4A (118625290): tubulin alpha-4A chain [K07374]
* TUBAL3 (118632190): tubulin alpha chain-like 3 [K07374]
* 118640027: tubulin alpha-3 chain [K07374]
* 118640348: tubulin alpha-3 chain-like [K07374]
* TUBB4A (118615549): tubulin beta-4A chain [K07375]
* TUBB1 (118618286): tubulin beta-1 chain [K07375]
* TUBB6 (118618851): tubulin beta-6 chain [K07375]
* TUBB (118621003): tubulin beta chain [K07375]
* 118626022: tubulin beta-2B chain [K07375]
* 118626389: tubulin beta-2B chain-like [K07375]
* TUBB4B (118629269): tubulin beta-4B chain [K07375]
* 118629571: tubulin beta-2A chain-like [K07375]
* TUBB3 (118639090): tubulin beta-3 chain [K07375]
* ARHGEF12 (118628975): rho guanine nucleotide exchange factor 12 [K07532]
* RAB1A (118630498): ras-related protein Rab-1A [K07874]
* ARF1 (118615148): ADP-ribosylation factor 1 [K07937]
* 118621410: ADP-ribosylation factor 1-like [K07937]
* ARF6 (118638290): ADP-ribosylation factor 6 [K07941]
* EZR (118620909): ezrin [K08007]
* LPAR5 (118624741): lysophosphatidic acid receptor 5 [K08390]
* 118615920: cytochrome c-like [K08738]
* 118620489: cytochrome c [K08738]
* 118638529: cytochrome c-like [K08738]
* 118626319: C-X-C motif chemokine 15-like [K10030]
* 118636257: interleukin-8-like [K10030]
* CXCL8 (118643469): interleukin-8 [K10030]
* TLR4 (118629497): toll-like receptor 4 isoform X1 [K10160]
* TLR5 (118640576): toll-like receptor 5 [K10168]
* MYH9 (118623305): myosin-9 [K10352]
* MYH10 (118635007): LOW QUALITY PROTEIN: myosin-10 [K10352]
* MYH14 (118638374): myosin-14 [K10352]
* MYH11 (118641427): myosin-11 isoform X1 [K10352]
* MYO1G (118620110): unconventional myosin-Ig [K10356]
* MYO1A (118623390): unconventional myosin-Ia isoform X1 [K10356]
* MYO1B (118625657): unconventional myosin-Ib isoform X1 [K10356]
* MYO1C (118634291): unconventional myosin-Ic isoform X1 [K10356]
* MYO1D (118634626): unconventional myosin-Id [K10356]
* MYO1E (118634861): unconventional myosin-Ie [K10356]
* MYO1H (118640093): unconventional myosin-Ih isoform X1 [K10356]
* MYO1F (118643603): unconventional myosin-If isoform X1 [K10356]
* MYO5B (118618790): unconventional myosin-Vb isoform X1 [K10357]
* MYO5C (118622226): unconventional myosin-Vc [K10357]
* MYO5A (118626181): unconventional myosin-Va isoform X1 [K10357]
* MYO6 (118620922): unconventional myosin-VI isoform X1 [K10358]
* NUCLEOLIN (118625119): nucleolin isoform X1 [K11294]
* ARHGEF1 (118638816): rho guanine nucleotide exchange factor 1 isoform X1 [K12330]
* ARHGEF11 (118637282): rho guanine nucleotide exchange factor 11 isoform X1 [K12331]
* MYO10 (118641725): unconventional myosin-X [K12559]
* ARHGEF2 (118637064): rho guanine nucleotide exchange factor 2 isoform X1 [K12791]
* TAB3 (118635648): TGF-beta-activated kinase 1 and MAP3K7-binding protein 3 isoform X1 [K12793]
* 118642512: apoptosis-associated speck-like protein containing a CARD isoform X1 [K12799]
* NAIP (118642357): baculoviral IAP repeat-containing protein 1 [K12807]
* NHERF1 (118634755): Na(+)/H(+) exchange regulatory cofactor NHE-RF1 [K13365]
* SEC24A (118615227): protein transport protein Sec24A [K14007]
* SEC24D (118616114): protein transport protein Sec24D [K14007]
* SEC24B (118626139): protein transport protein Sec24B isoform X1 [K14007]
* SEC24C (118632164): protein transport protein Sec24C isoform X1 [K14007]
* BAK1 (118621850): bcl-2 homologous antagonist/killer [K14021]
* ACTR2 (118630616): actin-related protein 2 isoform X1 [K17260]
* ROCK2 (118630612): rho-associated protein kinase 2 isoform X1 [K17388; EC 2.7.11.39]
* CYTH3 (118615723): cytohesin-3 [K18441]
* CYTH4 (118623471): cytohesin-4 isoform X1 [K18441]
* CYTH1 (118634828): cytohesin-1 isoform X1 [K18441]
* CYTH2 (118639380): cytohesin-2 [K18441]
* ACTR3B (118620002): LOW QUALITY PROTEIN: actin-related protein 3B [K18584]
* ACTR3 (118624975): actin-related protein 3 [K18584]
* WIPF3 (118620064): WAS/WASL-interacting protein family member 3 isoform X1 [K19475]
* 118623694: synapsin-1-like [K19475]
* WIPF1 (118625168): WAS/WASL-interacting protein family member 1 isoform X1 [K19475]
* WIPF2 (118634085): WAS/WASL-interacting protein family member 2 [K19475]
* NCK2 (118630915): cytoplasmic protein NCK2 [K19862]
* BAIAP2L1 (118615464): brain-specific angiogenesis inhibitor 1-associated protein 2-like protein 1 isoform X1 [K20127]
* TMED10 (118639547): transmembrane emp24 domain-containing protein 10 [K20352]
* TMBIM6 (118623406): Bax inhibitor 1 [K21889]
* 118638725: NACHT, LRR and PYD domains-containing protein 4-like [K22265]
* WASL (118619836): neural Wiskott-Aldrich syndrome protein isoform X1 [K23612]
* ABI1 (118627368): abl interactor 1 [K23649]

Name of this pathway: Pathogenic Escherichia coli infection - Molossus molossus (Pallas's mastiff bat)
KEGG pathway mmf05130
Class: Human Diseases > Infectious disease: bacterial
